MapMan bin: Cytoskeleton organisation > actin and tubulin folding > Prefoldin co-chaperone complex > component PFD2
Species: Musa acuminata
Database: MapMan bin assignment (PLAZA 5.0)
Identifier: 20.3.2.2
Parent bin: Cytoskeleton organisation > actin and tubulin folding > Prefoldin co-chaperone complex

Genes assigned to this bin (2):
- Ma08_g01200
- Ma08_g34180
